AGORA2 Roseburia inulinivorans ERR1022345: Glutamate metabolism
Organism: Roseburia inulinivorans ERR1022345
5 reactions and 10 genes.

1. glutamate racemase, EC 5.1.1.3
   D-Glutamate <-> L-glutamate  (cytosol)
   Genes: ERR1022345.contigs.RAST.CDS.1345

2. Glutamine Synthetase, EC 6.3.1.2
   ATP + L-glutamate + Ammonium -> ADP + L-glutamine + H+ + phosphate  (cytosol)
   Genes: (ERR1022345.contigs.RAST.CDS.1660 or ERR1022345.contigs.RAST.CDS.1659) or ERR1022345.contigs.RAST.CDS.567

3. glutaminase, EC 1.4.1.13, 1.4.7.1, 3.5.1.2, 3.5.1.38, 4.3.3.6, 6.3.4.2, 6.3.5.2, 6.3.5.4, 6.3.5.5
   L-glutamine + H2O -> L-glutamate + Ammonium  (cytosol)
   Genes: ERR1022345.contigs.RAST.CDS.321

4. glutamate dehydrogenase (NADP), EC 1.4.1.4
   L-glutamate + H2O + NADP+ <-> 2-Oxoglutarate + H+ + NADPH + Ammonium  (cytosol)
   Genes: ERR1022345.contigs.RAST.CDS.844

5. L-Glutamate:NADP+ oxidoreductase (transaminating), EC 1.4.1.13
   2 L-glutamate + NADP+ <-> 2-Oxoglutarate + L-glutamine + H+ + NADPH  (cytosol)
   Genes: ERR1022345.contigs.RAST.CDS.2138 and (ERR1022345.contigs.RAST.CDS.1700 or ERR1022345.contigs.RAST.CDS.49 or ERR1022345.contigs.RAST.CDS.2137)

Genes: ERR1022345.contigs.RAST.CDS.1660, ERR1022345.contigs.RAST.CDS.1659, ERR1022345.contigs.RAST.CDS.567, ERR1022345.contigs.RAST.CDS.844, ERR1022345.contigs.RAST.CDS.321, ERR1022345.contigs.RAST.CDS.2138, ERR1022345.contigs.RAST.CDS.1700, ERR1022345.contigs.RAST.CDS.49, ERR1022345.contigs.RAST.CDS.2137, ERR1022345.contigs.RAST.CDS.1345